1776385.3 (emmamglass/ProbioticsAndWomensHealth): Propanoate metabolism
Organism: Clostridium massiliodielmoense
9 reactions and 14 genes.
The model file names no subsystems; reactions are grouped by the subsystem or pathway that their identifiers have in BiGG, VMH, KEGG or MetaCyc, so a group may be only a fragment of its pathway.
Gene identifiers with a prefix, such as cno:NT01CX_2372, appear to be sequence matches in KEGG and can belong to other species.

1. Lactoyl-Coa:Propanoate Coa-Transferase, EC 2.8.3.-, 2.8.3.1
   Lactoyl-CoA + Propionate <=> L-Lactate + Propionyl-CoA  (cytosol)
   Genes: cno:NT01CX_2372 or cbn:CbC4_2162

2. 2-Oxobutanoate formate lyase, EC 2.3.1.-, 2.3.1.54
   CoA + 2-Oxobutyrate <=> Formate + Propionyl-CoA  (cytosol)
   Genes: cno:NT01CX_1220 or cno:NT01CX_0015 or cno:NT01CX_0385

3. PTAALT-RXN, EC 2.3.1.-, 2.3.1.222, 2.3.1.8
   Phosphate + Propionyl-CoA <=> CoA + Propionyl phosphate  (cytosol)
   Genes: cno:NT01CX_2225

4. ATP:propanoate phosphotransferase, EC 2.7.2.1, 2.7.2.15
   ATP + Propionate <=> Propionyl phosphate + ADP  (cytosol)
   Genes: cno:NT01CX_2224

5. Acetoacetyl-CoA:acetate CoA-transferase, EC 2.8.3.-, 2.8.3.8
   Acetate + Acetoacetyl-CoA <=> Acetyl-CoA + Acetoacetate  (cytosol)
   Genes: cno:NT01CX_0277 or cno:NT01CX_0278

6. Glycerone-Phosphate Phosphate-Lyase (Methylglyoxal-Forming), EC 4.2.3.3
   Glycerone-phosphate => 2-Oxopropanal + Phosphate  (cytosol)
   Genes: cbn:CbC4_0882

7. 2-Hydroxybutyrate:NAD+ oxidoreductase, EC 1.1.1.27
   2-Hydroxybutyrate + NAD <=> NADH + H+ + 2-Oxobutyrate  (cytosol)
   Genes: cno:NT01CX_0236

8. Propane-1,3-diol:NAD+ 1-oxidoreductase, EC 1.1.1.1, 1.1.1.202
   Propanal + NADH + H+ <=> Optal + NAD  (cytosol)
   Genes: cno:NT01CX_1219

9. Lactoyl-CoA hydro-lyase, EC 4.2.1.54
   Lactoyl-CoA <=> Acrylyl-CoA + H2O  (cytosol)
   Genes: cbn:CbC4_1682 or cno:NT01CX_2369